Organism: Zostera marina
Source: PlantRegMap (part 1 of 2)
Method: promoter scan with the factor's binding motif, no further support

Genes with the motif in their promoter (4016):
Zosma100g00020, Zosma100g00100, Zosma100g00180, Zosma100g00220, Zosma100g00330, Zosma101g00030, Zosma101g00060, Zosma101g00070, Zosma101g00090, Zosma101g00100, Zosma101g00110, Zosma101g00120, Zosma101g00150, Zosma101g00280, Zosma101g00290, Zosma101g00300, Zosma101g00310, Zosma101g00370, Zosma101g00380, Zosma101g00390, Zosma101g00440, Zosma101g00560, Zosma101g00600, Zosma101g00610, Zosma101g00690,
Zosma101g00700, Zosma101g00710, Zosma101g00800, Zosma101g00820, Zosma101g00830, Zosma102g00030, Zosma102g00120, Zosma102g00200, Zosma102g00260, Zosma103g00140, Zosma103g00240, Zosma103g00250, Zosma103g00390, Zosma103g00400, Zosma103g00500, Zosma103g00520, Zosma103g00570, Zosma103g00720, Zosma103g00730, Zosma103g00790, Zosma103g00840, Zosma103g00890, Zosma103g00900, Zosma10410g00010, Zosma104g00100,
Zosma104g00110, Zosma104g00180, Zosma104g00210, Zosma104g00330, Zosma104g00340, Zosma104g00420, Zosma105g00090, Zosma105g00140, Zosma105g00160, Zosma105g00280, Zosma105g00500, Zosma105g00510, Zosma105g00580, Zosma105g00650, Zosma105g00680, Zosma105g00750, Zosma106g00040, Zosma106g00130, Zosma106g00140, Zosma106g00150, Zosma106g00160, Zosma106g00200, Zosma106g00220, Zosma106g00230, Zosma106g00240,
Zosma106g00260, Zosma106g00280, Zosma106g00310, Zosma106g00320, Zosma106g00330, Zosma106g00350, Zosma106g00360, Zosma106g00490, Zosma106g00520, Zosma106g00550, Zosma106g00580, Zosma106g00590, Zosma106g00680, Zosma106g00710, Zosma106g00720, Zosma106g00750, Zosma106g00760, Zosma1077g00030, Zosma107g00060, Zosma107g00070, Zosma107g00140, Zosma107g00160, Zosma107g00210, Zosma107g00240, Zosma107g00280,
Zosma107g00290, Zosma107g00300, Zosma107g00350, Zosma107g00360, Zosma107g00410, Zosma107g00420, Zosma107g00470, Zosma107g00480, Zosma107g00520, Zosma107g00550, Zosma107g00560, Zosma107g00610, Zosma107g00620, Zosma107g00670, Zosma107g00690, Zosma107g00710, Zosma107g00730, Zosma107g00740, Zosma107g00820, Zosma107g00830, Zosma107g00880, Zosma108g00020, Zosma108g00110, Zosma108g00120, Zosma108g00130,
Zosma108g00180, Zosma108g00190, Zosma108g00250, Zosma108g00360, Zosma108g00370, Zosma109g00050, Zosma109g00130, Zosma109g00190, Zosma109g00210, Zosma109g00220, Zosma109g00270, Zosma109g00300, Zosma109g00370, Zosma109g00380, Zosma109g00390, Zosma109g00520, Zosma109g00530, Zosma10g00040, Zosma10g00190, Zosma10g00200, Zosma10g00240, Zosma10g00250, Zosma10g00260, Zosma10g00290, Zosma10g00400,
Zosma10g00420, Zosma10g00660, Zosma10g00680, Zosma10g00690, Zosma10g00730, Zosma10g00820, Zosma10g00860, Zosma10g00870, Zosma10g00880, Zosma10g00940, Zosma10g01120, Zosma10g01180, Zosma10g01210, Zosma10g01240, Zosma10g01250, Zosma10g01320, Zosma10g01360, Zosma10g01480, Zosma10g01510, Zosma10g01560, Zosma10g01600, Zosma10g01750, Zosma1109g00010, Zosma1109g00020, Zosma110g00190,
Zosma110g00240, Zosma110g00250, Zosma110g00280, Zosma111g00040, Zosma111g00050, Zosma111g00140, Zosma111g00160, Zosma111g00170, Zosma111g00240, Zosma111g00250, Zosma111g00260, Zosma111g00380, Zosma111g00390, Zosma111g00400, Zosma111g00450, Zosma111g00460, Zosma112g00010, Zosma112g00120, Zosma112g00280, Zosma112g00290, Zosma112g00310, Zosma112g00320, Zosma112g00390, Zosma112g00460, Zosma112g00490,
Zosma112g00510, Zosma112g00520, Zosma112g00530, Zosma112g00550, Zosma112g00620, Zosma113g00030, Zosma113g00050, Zosma113g00070, Zosma113g00130, Zosma113g00140, Zosma113g00160, Zosma113g00200, Zosma113g00220, Zosma113g00280, Zosma113g00360, Zosma113g00410, Zosma113g00450, Zosma113g00460, Zosma113g00470, Zosma113g00590, Zosma113g00670, Zosma114g00030, Zosma114g00040, Zosma114g00070, Zosma114g00230,
Zosma114g00340, Zosma114g00350, Zosma114g00450, Zosma114g00460, Zosma114g00520, Zosma114g00530, Zosma114g00560, Zosma114g00660, Zosma114g00680, Zosma114g00690, Zosma114g00760, Zosma114g00890, Zosma114g00960, Zosma114g01090, Zosma114g01100, Zosma115g00030, Zosma115g00040, Zosma115g00060, Zosma115g00070, Zosma115g00090, Zosma115g00220, Zosma115g00310, Zosma11632g00010, Zosma116g00050, Zosma116g00120,
Zosma116g00190, Zosma116g00380, Zosma116g00400, Zosma116g00430, Zosma116g00490, Zosma116g00540, Zosma116g00610, Zosma116g00670, Zosma116g00750, Zosma116g00760, Zosma116g00800, Zosma116g00810, Zosma116g00820, Zosma116g00840, Zosma117g00230, Zosma117g00430, Zosma117g00480, Zosma117g00490, Zosma117g00530, Zosma117g00670, Zosma117g00680, Zosma117g00860, Zosma117g00900, Zosma118g00010, Zosma118g00180,
Zosma118g00240, Zosma118g00270, Zosma118g00280, Zosma118g00290, Zosma118g00310, Zosma118g00340, Zosma118g00350, Zosma118g00400, Zosma118g00580, Zosma119g00120, Zosma11g00010, Zosma11g00170, Zosma11g00220, Zosma11g00240, Zosma11g00270, Zosma11g00300, Zosma11g00310, Zosma11g00320, Zosma11g00330, Zosma11g00430, Zosma11g00470, Zosma11g00490, Zosma11g00530, Zosma11g00560, Zosma11g00640,
Zosma11g00700, Zosma11g00780, Zosma11g00790, Zosma11g00860, Zosma11g00890, Zosma11g00900, Zosma11g00950, Zosma11g00960, Zosma11g01210, Zosma11g01250, Zosma120g00020, Zosma120g00030, Zosma120g00040, Zosma120g00320, Zosma120g00330, Zosma120g00340, Zosma120g00400, Zosma120g00440, Zosma120g00450, Zosma120g00490, Zosma120g00510, Zosma120g00540, Zosma120g00590, Zosma120g00600, Zosma12192g00010,
Zosma121g00010, Zosma121g00020, Zosma121g00080, Zosma121g00090, Zosma121g00160, Zosma121g00200, Zosma121g00210, Zosma121g00220, Zosma121g00260, Zosma121g00310, Zosma121g00330, Zosma121g00340, Zosma121g00360, Zosma121g00510, Zosma121g00550, Zosma121g00600, Zosma121g00690, Zosma121g00720, Zosma121g00770, Zosma122g00020, Zosma122g00030, Zosma122g00040, Zosma122g00060, Zosma122g00090, Zosma122g00100,
Zosma122g00190, Zosma122g00200, Zosma122g00310, Zosma122g00320, Zosma122g00510, Zosma122g00520, Zosma122g00530, Zosma122g00610, Zosma122g00690, Zosma122g00700, Zosma122g00710, Zosma122g00780, Zosma122g00830, Zosma122g00850, Zosma122g00870, Zosma122g00880, Zosma123g00010, Zosma123g00100, Zosma123g00120, Zosma123g00210, Zosma123g00230, Zosma123g00240, Zosma123g00410, Zosma123g00590, Zosma123g00600,
Zosma123g00660, Zosma123g00800, Zosma124g00100, Zosma124g00230, Zosma124g00250, Zosma124g00290, Zosma124g00340, Zosma124g00350, Zosma1255g00020, Zosma125g00010, Zosma125g00040, Zosma125g00060, Zosma125g00070, Zosma125g00100, Zosma125g00120, Zosma125g00150, Zosma125g00160, Zosma125g00180, Zosma125g00210, Zosma125g00220, Zosma125g00360, Zosma125g00370, Zosma125g00460, Zosma125g00550, Zosma125g00600,
Zosma125g00610, Zosma125g00670, Zosma125g00690, Zosma125g00700, Zosma126g00020, Zosma126g00050, Zosma126g00060, Zosma126g00100, Zosma126g00120, Zosma126g00130, Zosma126g00150, Zosma126g00210, Zosma126g00220, Zosma127g00120, Zosma127g00140, Zosma127g00150, Zosma127g00190, Zosma127g00250, Zosma127g00270, Zosma127g00290, Zosma127g00350, Zosma128g00130, Zosma128g00180, Zosma128g00270, Zosma128g00350,
Zosma128g00390, Zosma129g00070, Zosma129g00080, Zosma129g00100, Zosma129g00110, Zosma129g00120, Zosma129g00150, Zosma129g00170, Zosma129g00180, Zosma129g00280, Zosma129g00330, Zosma12g00170, Zosma12g00220, Zosma12g00230, Zosma12g00340, Zosma12g00380, Zosma12g00450, Zosma12g00560, Zosma12g00640, Zosma12g00710, Zosma12g00720, Zosma12g00730, Zosma12g00870, Zosma12g00880, Zosma12g00950,
Zosma132g00040, Zosma132g00050, Zosma132g00100, Zosma132g00140, Zosma132g00160, Zosma132g00300, Zosma132g00490, Zosma132g00500, Zosma132g00540, Zosma132g00650, Zosma133g00110, Zosma133g00200, Zosma133g00460, Zosma133g00510, Zosma133g00520, Zosma133g00530, Zosma133g00570, Zosma133g00590, Zosma133g00690, Zosma133g00730, Zosma133g00740, Zosma134g00210, Zosma135g00070, Zosma135g00080, Zosma135g00100,
Zosma135g00110, Zosma135g00240, Zosma135g00260, Zosma135g00280, Zosma135g00290, Zosma135g00330, Zosma135g00340, Zosma135g00360, Zosma135g00410, Zosma135g00430, Zosma135g00450, Zosma135g00470, Zosma135g00520, Zosma136g00070, Zosma136g00130, Zosma136g00250, Zosma136g00270, Zosma136g00280, Zosma136g00310, Zosma136g00320, Zosma136g00330, Zosma137g00140, Zosma137g00160, Zosma137g00210, Zosma137g00230,
Zosma137g00500, Zosma138g00020, Zosma138g00060, Zosma138g00100, Zosma138g00110, Zosma139g00140, Zosma139g00170, Zosma139g00180, Zosma139g00190, Zosma139g00200, Zosma139g00300, Zosma139g00320, Zosma13g00230, Zosma13g00240, Zosma13g00250, Zosma13g00290, Zosma13g00330, Zosma13g00400, Zosma13g00450, Zosma13g00490, Zosma13g00550, Zosma13g00630, Zosma13g00660, Zosma13g00790, Zosma13g00820,
Zosma13g00830, Zosma13g00870, Zosma13g00940, Zosma13g01020, Zosma13g01030, Zosma13g01050, Zosma13g01130, Zosma13g01150, Zosma13g01160, Zosma13g01200, Zosma13g01210, Zosma13g01250, Zosma13g01270, Zosma13g01290, Zosma13g01300, Zosma1406g00010, Zosma140g00100, Zosma140g00200, Zosma140g00220, Zosma140g00240, Zosma141g00110, Zosma141g00200, Zosma141g00250, Zosma141g00270, Zosma141g00300,
Zosma1429g00010, Zosma142g00010, Zosma142g00030, Zosma142g00110, Zosma142g00120, Zosma142g00130, Zosma142g00150, Zosma142g00220, Zosma142g00230, Zosma1430g00010, Zosma1437g00010, Zosma143g00050, Zosma143g00060, Zosma143g00160, Zosma144g00060, Zosma144g00220, Zosma144g00290, Zosma144g00310, Zosma145g00140, Zosma145g00150, Zosma145g00310, Zosma145g00320, Zosma146g00030, Zosma146g00100, Zosma146g00110,
Zosma146g00140, Zosma146g00170, Zosma146g00190, Zosma146g00280, Zosma146g00330, Zosma146g00350, Zosma146g00390, Zosma146g00400, Zosma146g00440, Zosma146g00460, Zosma146g00500, Zosma146g00550, Zosma146g00560, Zosma146g00670, Zosma146g00800, Zosma146g00810, Zosma146g00830, Zosma147g00070, Zosma147g00200, Zosma147g00220, Zosma147g00230, Zosma147g00290, Zosma147g00300, Zosma147g00310, Zosma147g00330,
Zosma148g00130, Zosma148g00190, Zosma148g00200, Zosma148g00230, Zosma148g00270, Zosma148g00310, Zosma148g00320, Zosma148g00360, Zosma149g00090, Zosma149g00100, Zosma149g00140, Zosma149g00380, Zosma14g00030, Zosma14g00050, Zosma14g00060, Zosma14g00080, Zosma14g00090, Zosma14g00100, Zosma14g00260, Zosma14g00280, Zosma14g00310, Zosma14g00460, Zosma14g00570, Zosma14g00600, Zosma14g00610,
Zosma14g00680, Zosma14g00690, Zosma14g00700, Zosma14g00710, Zosma14g00780, Zosma14g00790, Zosma14g00820, Zosma14g00850, Zosma14g00860, Zosma14g00870, Zosma14g00880, Zosma14g00980, Zosma14g00990, Zosma14g01070, Zosma14g01090, Zosma14g01100, Zosma14g01190, Zosma14g01210, Zosma14g01230, Zosma14g01290, Zosma14g01360, Zosma14g01420, Zosma14g01590, Zosma14g01620, Zosma14g01630,
Zosma14g01640, Zosma14g01650, Zosma14g01730, Zosma14g01740, Zosma14g01750, Zosma14g01860, Zosma150g00010, Zosma150g00090, Zosma150g00100, Zosma150g00140, Zosma150g00240, Zosma150g00340, Zosma150g00350, Zosma150g00380, Zosma151g00240, Zosma151g00310, Zosma152g00080, Zosma152g00150, Zosma152g00220, Zosma153g00010, Zosma153g00040, Zosma153g00080, Zosma153g00120, Zosma153g00140, Zosma153g00160,
Zosma153g00170, Zosma153g00250, Zosma153g00260, Zosma153g00300, Zosma153g00350, Zosma154g00020, Zosma154g00030, Zosma154g00050, Zosma154g00060, Zosma154g00090, Zosma154g00100, Zosma154g00230, Zosma154g00240, Zosma154g00270, Zosma154g00440, Zosma154g00500, Zosma155g00030, Zosma155g00210, Zosma155g00300, Zosma155g00390, Zosma155g00400, Zosma155g00430, Zosma155g00440, Zosma155g00490, Zosma155g00510,
Zosma156g00050, Zosma156g00060, Zosma156g00200, Zosma156g00240, Zosma156g00250, Zosma156g00300, Zosma156g00360, Zosma157g00050, Zosma157g00170, Zosma157g00200, Zosma157g00210, Zosma158g00050, Zosma158g00060, Zosma158g00080, Zosma158g00120, Zosma158g00140, Zosma158g00170, Zosma158g00230, Zosma158g00250, Zosma158g00290, Zosma158g00300, Zosma158g00330, Zosma158g00350, Zosma159g00210, Zosma159g00220,
Zosma159g00270, Zosma159g00280, Zosma159g00300, Zosma159g00340, Zosma159g00400, Zosma159g00420, Zosma159g00440, Zosma159g00480, Zosma159g00520, Zosma15g00120, Zosma15g00190, Zosma15g00260, Zosma15g00330, Zosma15g00460, Zosma15g00580, Zosma15g00790, Zosma15g00850, Zosma15g00870, Zosma15g00890, Zosma15g01050, Zosma15g01070, Zosma15g01090, Zosma15g01110, Zosma15g01120, Zosma15g01270,
Zosma15g01280, Zosma15g01290, Zosma15g01300, Zosma15g01320, Zosma15g01410, Zosma15g01440, Zosma15g01490, Zosma15g01650, Zosma15g01660, Zosma15g01700, Zosma160g00090, Zosma160g00150, Zosma160g00200, Zosma160g00280, Zosma160g00290, Zosma160g00410, Zosma161g00050, Zosma161g00070, Zosma161g00090, Zosma161g00100, Zosma161g00120, Zosma161g00140, Zosma161g00150, Zosma161g00190, Zosma161g00210,
Zosma161g00320, Zosma161g00350, Zosma161g00370, Zosma161g00430, Zosma161g00460, Zosma161g00470, Zosma161g00590, Zosma161g00600, Zosma161g00710, Zosma162g00010, Zosma162g00030, Zosma162g00040, Zosma162g00070, Zosma162g00210, Zosma162g00220, Zosma162g00250, Zosma162g00370, Zosma162g00450, Zosma162g00480, Zosma162g00490, Zosma162g00540, Zosma162g00700, Zosma162g00720, Zosma163g00080, Zosma163g00210,
Zosma163g00250, Zosma164g00060, Zosma164g00130, Zosma164g00140, Zosma164g00210, Zosma164g00220, Zosma164g00230, Zosma165g00010, Zosma165g00080, Zosma165g00090, Zosma165g00130, Zosma165g00170, Zosma165g00230, Zosma165g00250, Zosma165g00270, Zosma165g00280, Zosma165g00290, Zosma165g00420, Zosma166g00010, Zosma166g00060, Zosma166g00260, Zosma166g00280, Zosma166g00300, Zosma166g00370, Zosma166g00650,
Zosma166g00660, Zosma166g00750, Zosma166g00760, Zosma166g00770, Zosma167g00040, Zosma167g00050, Zosma167g00080, Zosma167g00170, Zosma167g00180, Zosma168g00060, Zosma168g00130, Zosma168g00140, Zosma168g00150, Zosma168g00180, Zosma168g00230, Zosma1694g00020, Zosma169g00060, Zosma169g00080, Zosma169g00160, Zosma169g00170, Zosma169g00380, Zosma169g00450, Zosma169g00510, Zosma16g00010, Zosma16g00030,
Zosma16g00050, Zosma16g00060, Zosma16g00210, Zosma16g00220, Zosma16g00230, Zosma16g00300, Zosma16g00370, Zosma16g00400, Zosma16g00530, Zosma16g00540, Zosma16g00560, Zosma16g00580, Zosma16g00700, Zosma16g00730, Zosma16g00830, Zosma16g00840, Zosma16g00850, Zosma16g00940, Zosma16g00950, Zosma16g01080, Zosma16g01150, Zosma16g01230, Zosma16g01520, Zosma16g01570, Zosma16g01660,
Zosma16g01710, Zosma16g01790, Zosma16g01820, Zosma170g00020, Zosma170g00040, Zosma170g00050, Zosma170g00110, Zosma170g00190, Zosma170g00220, Zosma170g00280, Zosma170g00290, Zosma170g00300, Zosma170g00320, Zosma170g00340, Zosma170g00360, Zosma170g00380, Zosma170g00390, Zosma170g00440, Zosma170g00470, Zosma170g00480, Zosma171g00030, Zosma171g00040, Zosma171g00100, Zosma171g00210, Zosma171g00240,
Zosma171g00260, Zosma171g00310, Zosma171g00330, Zosma171g00490, Zosma171g00560, Zosma172g00060, Zosma172g00120, Zosma172g00180, Zosma172g00250, Zosma172g00260, Zosma172g00330, Zosma172g00350, Zosma172g00460, Zosma172g00500, Zosma173g00080, Zosma173g00160, Zosma174g00080, Zosma174g00090, Zosma174g00150, Zosma174g00350, Zosma174g00370, Zosma174g00410, Zosma174g00420, Zosma174g00430, Zosma174g00480,
Zosma175g00020, Zosma175g00070, Zosma175g00190, Zosma175g00210, Zosma175g00390, Zosma175g00420, Zosma175g00440, Zosma175g00480, Zosma176g00140, Zosma176g00170, Zosma176g00230, Zosma176g00240, Zosma176g00310, Zosma176g00320, Zosma176g00340, Zosma177g00030, Zosma177g00090, Zosma177g00120, Zosma177g00150, Zosma177g00220, Zosma177g00230, Zosma177g00290, Zosma177g00300, Zosma177g00310, Zosma177g00350,
Zosma177g00390, Zosma177g00420, Zosma178g00050, Zosma178g00160, Zosma178g00190, Zosma178g00220, Zosma178g00390, Zosma178g00550, Zosma179g00080, Zosma179g00110, Zosma179g00120, Zosma179g00130, Zosma179g00150, Zosma179g00160, Zosma179g00200, Zosma179g00210, Zosma179g00220, Zosma179g00230, Zosma179g00290, Zosma17g00210, Zosma17g00270, Zosma17g00360, Zosma17g00370, Zosma17g00450, Zosma17g00510,
Zosma17g00630, Zosma17g00640, Zosma17g00650, Zosma17g00700, Zosma17g00900, Zosma17g00910, Zosma17g00980, Zosma17g01110, Zosma17g01120, Zosma17g01130, Zosma17g01200, Zosma17g01210, Zosma17g01240, Zosma17g01250, Zosma17g01300, Zosma17g01340, Zosma180g00050, Zosma180g00060, Zosma180g00160, Zosma180g00180, Zosma180g00220, Zosma180g00250, Zosma180g00320, Zosma181g00020, Zosma181g00050,
Zosma181g00060, Zosma181g00110, Zosma181g00190, Zosma181g00300, Zosma181g00320, Zosma181g00360, Zosma181g00370, Zosma181g00420, Zosma181g00430, Zosma182g00080, Zosma182g00090, Zosma182g00120, Zosma182g00220, Zosma182g00300, Zosma182g00360, Zosma182g00370, Zosma182g00550, Zosma183g00050, Zosma183g00340, Zosma183g00360, Zosma184g00010, Zosma184g00150, Zosma184g00160, Zosma184g00190, Zosma185g00110,
Zosma185g00260, Zosma185g00270, Zosma185g00320, Zosma185g00460, Zosma185g00490, Zosma185g00530, Zosma185g00570, Zosma185g00580, Zosma185g00610, Zosma185g00620, Zosma185g00640, Zosma185g00650, Zosma186g00010, Zosma186g00030, Zosma186g00090, Zosma186g00120, Zosma186g00150, Zosma186g00280, Zosma187g00070, Zosma187g00080, Zosma188g00100, Zosma188g00110, Zosma188g00120, Zosma188g00150, Zosma188g00190,
Zosma188g00200, Zosma188g00210, Zosma188g00220, Zosma189g00030, Zosma189g00060, Zosma189g00130, Zosma189g00230, Zosma189g00440, Zosma189g00490, Zosma189g00500, Zosma189g00510, Zosma189g00530, Zosma189g00540, Zosma189g00550, Zosma189g00630, Zosma18g00010, Zosma18g00030, Zosma18g00050, Zosma18g00110, Zosma18g00160, Zosma18g00230, Zosma18g00270, Zosma18g00280, Zosma18g00290, Zosma18g00320,
Zosma18g00330, Zosma18g00600, Zosma18g00750, Zosma18g00760, Zosma18g00910, Zosma18g01000, Zosma18g01130, Zosma18g01150, Zosma18g01170, Zosma18g01180, Zosma18g01190, Zosma18g01220, Zosma18g01310, Zosma18g01320, Zosma18g01390, Zosma190g00140, Zosma191g00070, Zosma191g00080, Zosma192g00030, Zosma192g00080, Zosma192g00100, Zosma192g00110, Zosma192g00150, Zosma192g00180, Zosma192g00190,
Zosma192g00230, Zosma192g00280, Zosma192g00500, Zosma192g00560, Zosma193g00110, Zosma193g00170, Zosma193g00190, Zosma193g00250, Zosma193g00290, Zosma193g00480, Zosma194g00100, Zosma194g00230, Zosma195g00040, Zosma195g00120, Zosma195g00150, Zosma195g00160, Zosma195g00220, Zosma195g00320, Zosma196g00020, Zosma196g00080, Zosma196g00090, Zosma196g00120, Zosma196g00150, Zosma196g00350, Zosma196g00360,
Zosma196g00380, Zosma196g00480, Zosma196g00540, Zosma197g00140, Zosma198g00010, Zosma198g00070, Zosma198g00100, Zosma198g00110, Zosma198g00130, Zosma198g00140, Zosma198g00150, Zosma198g00280, Zosma199g00120, Zosma199g00130, Zosma199g00150, Zosma199g00170, Zosma199g00180, Zosma199g00210, Zosma199g00260, Zosma199g00270, Zosma199g00280, Zosma199g00320, Zosma19g00100, Zosma19g00110, Zosma19g00150,
Zosma19g00300, Zosma19g00440, Zosma19g00530, Zosma19g00710, Zosma19g00720, Zosma19g00780, Zosma19g00800, Zosma19g00830, Zosma19g00850, Zosma19g00880, Zosma19g01030, Zosma19g01070, Zosma19g01340, Zosma19g01370, Zosma19g01400, Zosma1g00050, Zosma1g00100, Zosma1g00110, Zosma1g00120, Zosma1g00340, Zosma1g00380, Zosma1g00430, Zosma1g00440, Zosma1g00450, Zosma1g00550,
Zosma1g00560, Zosma1g00570, Zosma1g00600, Zosma1g00610, Zosma1g00650, Zosma1g00660, Zosma1g00850, Zosma1g00860, Zosma1g00870, Zosma1g00930, Zosma1g00970, Zosma1g01000, Zosma1g01010, Zosma1g01040, Zosma1g01160, Zosma1g01170, Zosma1g01180, Zosma1g01260, Zosma1g01280, Zosma1g01420, Zosma1g01500, Zosma1g01530, Zosma1g01580, Zosma1g01600, Zosma1g01610,
Zosma1g01620, Zosma1g01650, Zosma1g01680, Zosma1g01720, Zosma1g01850, Zosma1g01870, Zosma1g02080, Zosma1g02130, Zosma1g02140, Zosma1g02170, Zosma1g02230, Zosma1g02260, Zosma1g02280, Zosma1g02330, Zosma1g02340, Zosma1g02450, Zosma1g02470, Zosma1g02480, Zosma1g02490, Zosma1g02500, Zosma1g02510, Zosma1g02520, Zosma1g02540, Zosma1g02580, Zosma1g02660,
Zosma1g02670, Zosma1g02730, Zosma1g02740, Zosma1g02760, Zosma1g03020, Zosma1g03060, Zosma1g03120, Zosma1g03160, Zosma1g03310, Zosma1g03410, Zosma1g03610, Zosma1g03740, Zosma1g03760, Zosma1g03870, Zosma1g03890, Zosma1g03910, Zosma1g03920, Zosma2006g00010, Zosma200g00050, Zosma200g00120, Zosma200g00130, Zosma200g00160, Zosma200g00190, Zosma200g00200, Zosma200g00210,
Zosma200g00280, Zosma201g00060, Zosma201g00070, Zosma201g00110, Zosma201g00190, Zosma202g00150, Zosma202g00160, Zosma202g00180, Zosma202g00350, Zosma202g00370, Zosma202g00410, Zosma202g00520, Zosma202g00550, Zosma203g00010, Zosma203g00030, Zosma203g00040, Zosma203g00080, Zosma203g00140, Zosma203g00300, Zosma203g00330, Zosma203g00340, Zosma204g00010, Zosma204g00080, Zosma204g00140, Zosma205g00030,
Zosma205g00050, Zosma205g00060, Zosma205g00090, Zosma205g00120, Zosma205g00160, Zosma205g00200, Zosma205g00360, Zosma205g00370, Zosma205g00380, Zosma205g00400, Zosma206g00030, Zosma206g00050, Zosma206g00090, Zosma206g00100, Zosma206g00160, Zosma206g00230, Zosma207g00010, Zosma207g00020, Zosma207g00030, Zosma207g00110, Zosma207g00130, Zosma207g00140, Zosma207g00150, Zosma207g00160, Zosma207g00220,
Zosma207g00230, Zosma207g00240, Zosma207g00250, Zosma207g00280, Zosma207g00290, Zosma2082g00020, Zosma208g00030, Zosma208g00040, Zosma208g00350, Zosma208g00460, Zosma209g00060, Zosma209g00080, Zosma209g00090, Zosma209g00200, Zosma209g00220, Zosma209g00440, Zosma20g00040, Zosma20g00150, Zosma20g00270, Zosma20g00280, Zosma20g00290, Zosma20g00300, Zosma20g00390, Zosma20g00400, Zosma20g00500,
Zosma20g00510, Zosma20g00600, Zosma20g00630, Zosma20g00730, Zosma20g00740, Zosma20g00760, Zosma20g00770, Zosma20g00780, Zosma20g00790, Zosma20g00830, Zosma20g00890, Zosma20g01000, Zosma20g01110, Zosma20g01130, Zosma20g01150, Zosma20g01160, Zosma20g01290, Zosma20g01360, Zosma20g01420, Zosma20g01430, Zosma20g01440, Zosma20g01450, Zosma211g00150, Zosma213g00030, Zosma213g00060,
Zosma213g00140, Zosma214g00240, Zosma214g00250, Zosma214g00260, Zosma214g00270, Zosma214g00330, Zosma214g00400, Zosma214g00430, Zosma214g00440, Zosma215g00060, Zosma215g00090, Zosma215g00170, Zosma215g00200, Zosma215g00220, Zosma215g00240, Zosma215g00250, Zosma215g00280, Zosma215g00320, Zosma215g00330, Zosma215g00380, Zosma215g00390, Zosma215g00430, Zosma216g00160, Zosma216g00320, Zosma218g00010,
Zosma2195g00010, Zosma219g00090, Zosma219g00120, Zosma21g00070, Zosma21g00100, Zosma21g00260, Zosma21g00440, Zosma21g00470, Zosma21g00490, Zosma21g00540, Zosma21g00550, Zosma21g00630, Zosma21g00640, Zosma21g00660, Zosma21g00680, Zosma21g00740, Zosma21g00810, Zosma21g00920, Zosma21g00990, Zosma21g01180, Zosma220g00020, Zosma220g00130, Zosma220g00160, Zosma220g00190, Zosma221g00060,
Zosma221g00120, Zosma221g00180, Zosma221g00190, Zosma221g00220, Zosma221g00230, Zosma222g00020, Zosma222g00030, Zosma222g00050, Zosma222g00090, Zosma222g00100, Zosma222g00170, Zosma222g00220, Zosma222g00230, Zosma222g00300, Zosma222g00330, Zosma223g00080, Zosma223g00180, Zosma223g00200, Zosma223g00210, Zosma223g00330, Zosma223g00340, Zosma223g00360, Zosma223g00410, Zosma223g00430, Zosma223g00470,
Zosma223g00480, Zosma223g00510, Zosma224g00190, Zosma224g00230, Zosma224g00240, Zosma224g00300, Zosma224g00310, Zosma224g00340, Zosma224g00350, Zosma225g00070, Zosma225g00110, Zosma225g00150, Zosma225g00170, Zosma226g00070, Zosma226g00160, Zosma226g00190, Zosma226g00200, Zosma226g00230, Zosma226g00260, Zosma226g00290, Zosma226g00300, Zosma226g00310, Zosma227g00010, Zosma228g00060, Zosma228g00180,
Zosma228g00190, Zosma228g00230, Zosma228g00240, Zosma229g00030, Zosma229g00050, Zosma22g00030, Zosma22g00240, Zosma22g00270, Zosma22g00320, Zosma22g00330, Zosma22g00350, Zosma22g00480, Zosma22g00490, Zosma22g00520, Zosma22g00570, Zosma22g00610, Zosma22g00690, Zosma22g00700, Zosma22g00800, Zosma22g01010, Zosma22g01090, Zosma22g01130, Zosma22g01170, Zosma22g01180, Zosma22g01240,
Zosma22g01400, Zosma230g00030, Zosma230g00110, Zosma230g00120, Zosma230g00140, Zosma230g00220, Zosma230g00240, Zosma230g00250, Zosma230g00330, Zosma231g00070, Zosma231g00120, Zosma231g00210, Zosma234g00130, Zosma234g00160, Zosma234g00170, Zosma234g00180, Zosma234g00210, Zosma234g00260, Zosma235g00010, Zosma235g00040, Zosma235g00090, Zosma235g00120, Zosma235g00130, Zosma235g00150, Zosma235g00240,
Zosma235g00290, Zosma236g00010, Zosma237g00010, Zosma237g00040, Zosma237g00050, Zosma237g00090, Zosma237g00100, Zosma237g00150, Zosma237g00230, Zosma237g00240, Zosma237g00290, Zosma238g00040, Zosma238g00090, Zosma238g00110, Zosma238g00170, Zosma239g00100, Zosma239g00150, Zosma239g00190, Zosma239g00200, Zosma239g00220, Zosma239g00270, Zosma239g00280, Zosma239g00310, Zosma23g00040, Zosma23g00050,
Zosma23g00120, Zosma23g00180, Zosma23g00290, Zosma23g00370, Zosma23g00660, Zosma23g00680, Zosma23g00690, Zosma23g00780, Zosma23g00850, Zosma23g00910, Zosma23g00930, Zosma23g00990, Zosma23g01010, Zosma23g01020, Zosma23g01160, Zosma23g01210, Zosma23g01240, Zosma23g01270, Zosma23g01360, Zosma23g01400, Zosma23g01475, Zosma23g01490, Zosma23g01500, Zosma240g00070, Zosma240g00080,
Zosma240g00210, Zosma240g00230, Zosma241g00090, Zosma241g00150, Zosma241g00190, Zosma241g00280, Zosma241g00350, Zosma241g00360, Zosma241g00390, Zosma241g00400, Zosma241g00410, Zosma241g00430, Zosma243g00010, Zosma243g00080, Zosma243g00090, Zosma243g00130, Zosma243g00150, Zosma243g00170, Zosma244g00070, Zosma244g00100, Zosma246g00030, Zosma246g00190, Zosma246g00250, Zosma248g00040, Zosma248g00060,
Zosma248g00120, Zosma248g00370, Zosma248g00380, Zosma248g00470, Zosma248g00480, Zosma249g00080, Zosma249g00140, Zosma249g00150, Zosma249g00170, Zosma24g00010, Zosma24g00030, Zosma24g00040, Zosma24g00160, Zosma24g00320, Zosma24g00330, Zosma24g00350, Zosma24g00400, Zosma24g00430, Zosma24g00440, Zosma24g00470, Zosma24g00540, Zosma24g00560, Zosma24g00580, Zosma24g00590, Zosma24g00600,
Zosma24g00620, Zosma24g00680, Zosma24g00780, Zosma24g00810, Zosma24g00820, Zosma24g00830, Zosma24g00860, Zosma24g00920, Zosma24g01040, Zosma24g01050, Zosma24g01060, Zosma24g01120, Zosma24g01130, Zosma24g01170, Zosma24g01200, Zosma24g01270, Zosma24g01280, Zosma24g01300, Zosma24g01320, Zosma24g01330, Zosma24g01390, Zosma24g01440, Zosma24g01490, Zosma24g01500, Zosma24g01510,
Zosma251g00070, Zosma251g00080, Zosma251g00370, Zosma251g00380, Zosma2521g00010, Zosma252g00020, Zosma252g00040, Zosma252g00090, Zosma253g00100, Zosma253g00160, Zosma254g00040, Zosma256g00040, Zosma256g00090, Zosma256g00150, Zosma256g00180, Zosma258g00020, Zosma258g00040, Zosma258g00110, Zosma258g00130, Zosma258g00250, Zosma258g00260, Zosma258g00270, Zosma258g00280, Zosma259g00010, Zosma259g00040,
Zosma259g00060, Zosma25g00180, Zosma25g00190, Zosma25g00250, Zosma25g00270, Zosma25g00320, Zosma25g00350, Zosma25g00500, Zosma25g00560, Zosma25g00700, Zosma25g00770, Zosma25g00840, Zosma25g00990, Zosma25g01000, Zosma25g01010, Zosma25g01050, Zosma25g01320, Zosma25g01330, Zosma25g01420, Zosma25g01430, Zosma25g01440, Zosma25g01450, Zosma25g01460, Zosma25g01490, Zosma25g01520,
Zosma25g01680, Zosma25g01690, Zosma260g00040, Zosma261g00010, Zosma261g00070, Zosma261g00110, Zosma261g00230, Zosma262g00010, Zosma263g00020, Zosma264g00070, Zosma264g00080, Zosma264g00120, Zosma264g00200, Zosma264g00280, Zosma264g00290, Zosma264g00320, Zosma264g00330, Zosma265g00110, Zosma265g00120, Zosma265g00160, Zosma265g00170, Zosma265g00220, Zosma265g00240, Zosma265g00320, Zosma266g00020,
Zosma267g00100, Zosma267g00160, Zosma267g00170, Zosma267g00250, Zosma267g00280, Zosma267g00290, Zosma267g00350, Zosma268g00090, Zosma268g00100, Zosma268g00140, Zosma269g00140, Zosma269g00160, Zosma269g00170, Zosma26g00060, Zosma26g00070, Zosma26g00100, Zosma26g00200, Zosma26g00230, Zosma26g00260, Zosma26g00330, Zosma26g00410, Zosma26g00440, Zosma26g00480, Zosma26g00560, Zosma26g00580,
Zosma26g00630, Zosma26g00640, Zosma26g00650, Zosma26g00660, Zosma26g00670, Zosma26g00680, Zosma26g00800, Zosma26g00820, Zosma26g00900, Zosma26g00970, Zosma26g01040, Zosma26g01080, Zosma26g01160, Zosma26g01200, Zosma26g01260, Zosma26g01370, Zosma26g01400, Zosma26g01410, Zosma26g01460, Zosma270g00010, Zosma270g00110, Zosma270g00200, Zosma271g00040, Zosma271g00170, Zosma271g00190,
Zosma271g00230, Zosma273g00090, Zosma273g00100, Zosma273g00160, Zosma275g00060, Zosma275g00130, Zosma277g00040, Zosma277g00050, Zosma277g00060, Zosma277g00090, Zosma277g00100, Zosma277g00110, Zosma278g00010, Zosma278g00030, Zosma278g00070, Zosma278g00120, Zosma278g00130, Zosma278g00210, Zosma279g00020, Zosma279g00130, Zosma279g00180, Zosma27g00010, Zosma27g00020, Zosma27g00060, Zosma27g00110,
Zosma27g00160, Zosma27g00190, Zosma27g00310, Zosma27g00320, Zosma27g00360, Zosma27g00380, Zosma27g00410, Zosma27g00430, Zosma27g00460, Zosma27g00500, Zosma27g00510, Zosma27g00590, Zosma27g00630, Zosma27g00720, Zosma27g00780, Zosma27g00840, Zosma27g00960, Zosma27g01020, Zosma27g01030, Zosma27g01060, Zosma27g01090, Zosma27g01190, Zosma27g01330, Zosma27g01340, Zosma27g01370,
Zosma27g01380, Zosma280g00010, Zosma280g00050, Zosma281g00040, Zosma281g00100, Zosma281g00120, Zosma281g00160, Zosma281g00170, Zosma281g00230, Zosma281g00240, Zosma282g00020, Zosma282g00030, Zosma282g00110, Zosma282g00150, Zosma283g00010, Zosma283g00080, Zosma283g00090, Zosma283g00100, Zosma283g00110, Zosma283g00120, Zosma283g00160, Zosma287g00030, Zosma287g00060, Zosma287g00090, Zosma287g00130,
Zosma287g00140, Zosma287g00150, Zosma287g00170, Zosma288g00020, Zosma288g00030, Zosma288g00040, Zosma288g00050, Zosma288g00100, Zosma288g00110, Zosma288g00200, Zosma288g00300, Zosma288g00330, Zosma288g00370, Zosma289g00040, Zosma289g00100, Zosma289g00310, Zosma289g00360, Zosma289g00370, Zosma28g00040, Zosma28g00060, Zosma28g00160, Zosma28g00200, Zosma28g00260, Zosma28g00270, Zosma28g00280,
Zosma28g00330, Zosma28g00350, Zosma28g00400, Zosma28g00470, Zosma28g00500, Zosma28g00530, Zosma28g00630, Zosma28g00720, Zosma28g00800, Zosma28g00920, Zosma28g00940, Zosma28g01040, Zosma28g01070, Zosma28g01160, Zosma28g01170, Zosma290g00040, Zosma290g00050, Zosma290g00160, Zosma291g00030, Zosma291g00060, Zosma291g00080, Zosma291g00090, Zosma291g00170, Zosma291g00210, Zosma292g00040,
Zosma292g00070, Zosma292g00080, Zosma292g00090, Zosma292g00140, Zosma292g00170, Zosma292g00220, Zosma292g00260, Zosma293g00080, Zosma294g00130, Zosma294g00250, Zosma294g00260, Zosma295g00030, Zosma295g00040, Zosma296g00070, Zosma297g00060, Zosma298g00050, Zosma298g00060, Zosma29g00080, Zosma29g00090, Zosma29g00160, Zosma29g00170, Zosma29g00320, Zosma29g00440, Zosma29g00540, Zosma29g00590,
Zosma29g00600, Zosma29g00620, Zosma29g00630, Zosma29g00680, Zosma29g00850, Zosma29g00870, Zosma29g00880, Zosma29g00940, Zosma29g00960, Zosma29g00970, Zosma29g01010, Zosma29g01040, Zosma29g01050, Zosma29g01100, Zosma29g01110, Zosma29g01230, Zosma29g01240, Zosma29g01420, Zosma29g01440, Zosma29g01450, Zosma29g01550, Zosma29g01560, Zosma29g01640, Zosma29g01650, Zosma2g00050,
Zosma2g00160, Zosma2g00170, Zosma2g00240, Zosma2g00260, Zosma2g00270, Zosma2g00480, Zosma2g00490, Zosma2g00550, Zosma2g00660, Zosma2g00730, Zosma2g00800, Zosma2g00840, Zosma2g00870, Zosma2g00880, Zosma2g00910, Zosma2g00920, Zosma2g00980, Zosma2g00990, Zosma2g01000, Zosma2g01010, Zosma2g01050, Zosma2g01300, Zosma2g01350, Zosma2g01450, Zosma2g01500,
Zosma2g01530, Zosma2g01550, Zosma2g01590, Zosma2g01640, Zosma2g01660, Zosma2g01680, Zosma2g01750, Zosma2g01760, Zosma2g01790, Zosma2g01850, Zosma2g01970, Zosma2g01980, Zosma2g01990, Zosma2g02100, Zosma2g02260, Zosma2g02270, Zosma2g02340, Zosma2g02360, Zosma2g02400, Zosma2g02410, Zosma2g02420, Zosma2g02470, Zosma2g02490, Zosma2g02500, Zosma2g02510

Regulon: Zosma161g00060 targets
